Map3k4
Organism: Rattus norvegicus (translated from human by orthology)
Modification: phosphorylation

Substrates and sites (the sources may list a subunit or partner of the modifying enzyme):
Mapk10: Thr221 [KEA; PMID 18083107]; Tyr223 [KEA; PMID 18691976]
Mapk8: Thr183 [KEA; PMID 12758252]; Tyr185 [KEA; PMID 12758252]
Mapk9: Thr183 [KEA; PMID 11062067]; Tyr185 [KEA; PMID 11062067]